Organism: Manihot esculenta
Source: MapMan bin assignment (MapMan store resource 540)

Genes assigned to this bin (3):
- manes.17g041000
- LOC110603531 (katanin p80 WD40 repeat-containing subunit B1 homolog KTN80.1)
- LOC110613078 (katanin p80 WD40 repeat-containing subunit B1 homolog KTN80.4)

MapMan bin: Cell division > cytokinesis > phragmoplast disassembly > Katanin ATP-dependent microtubule severing complex > regulatory component
Identifier: 13.4.4.2.2
Parent bin: Cell division > cytokinesis > phragmoplast disassembly > Katanin ATP-dependent microtubule severing complex
